# Carbohydrate metabolism > sucrose metabolism > translocation > sucrose transporter

Organism: Brachypodium distachyon
Source: MapMan bin assignment (PLAZA 5.0)

Genes assigned to this bin (1):
- LOC100834714 (sucrose transport protein SUT4)

Identifier: 3.1.3.1
Parent bin: Carbohydrate metabolism > sucrose metabolism > translocation
